MapMan bin: Lipid metabolism > glycerolipid metabolism > phosphatidylethanolamine biosynthesis > CDP-ethanolamine pathway > CTP:phosphorylethanolamine cytidylyltransferase
Species: Cucumis sativus
Database: MapMan bin assignment (MapMan store resource 536)
Identifier: 5.2.4.1.3
Parent bin: Lipid metabolism > glycerolipid metabolism > phosphatidylethanolamine biosynthesis > CDP-ethanolamine pathway

Genes assigned to this bin (2):
- csav3_1g032230
- csav3_3g032910
